Organism: Aquimarina algiphila. Proteins placed by automatic annotation (unreviewed entries).

Sub-pathway: UDP from UMP (UMPK route)
Step 1 of 1: UMP kinase (EC 2.7.4.22). Genes: pyrH (FOF46_22680, A0A554VEL2)
  UMP + ATP = UDP + ADP [RHEA:24400]

Sub-pathway: CTP from UDP
Step 2 of 2: CTP synthase (glutamine hydrolyzing) (EC 6.3.4.2). Genes: pyrG (FOF46_01720, A0A554VQX3)
  UTP + L-glutamine + ATP + H2O = CTP + L-glutamate + ADP + phosphate + 2 H(+) [RHEA:26426]
  L-glutamine + H2O = L-glutamate + NH4(+) [RHEA:15889]
  UTP + NH4(+) + ATP = CTP + ADP + phosphate + 2 H(+) [RHEA:16597]

Pathway: CTP biosynthesis via de novo pathway (pyrimidine metabolism) in Aquimarina algiphila.
